Ralstonia pseudosolanacearum RS26
=================================

Carbohydrate-active enzymes of this genome, by CAZy family (locus or protein name [GenBank protein]).
Taxonomy ID: 1310165
Lineage: cellular organisms; Bacteria; Pseudomonadati; Pseudomonadota; Betaproteobacteria; Burkholderiales; Burkholderiaceae; Ralstonia; Ralstonia solanacearum species complex
Glycoside Hydrolases (GH) in 44 proteins; GlycosylTransferases (GT) in 39 proteins; Polysaccharide Lyases (PL) in 2 proteins; Carbohydrate Esterases (CE) in 6 proteins; Carbohydrate-Binding Modules (CBM) in 12 proteins

GH3 (2): OZ675_11445 (NagZ) [XAQ36290.1]; OZ675_13090 [XAQ39075.1]
GH5 (1): OZ675_23010 [XAQ39456.1]
GH6+CBM2 (1): OZ675_18005 [XAQ40622.1]
GH13 (2): OZ675_22645 (TreY) [XAQ39390.1]; OZ675_22620 (TreS) [XAQ39385.1]
GH15 (1): OZ675_09395 [XAQ35925.1]
GH18+CBM5 (1): OZ675_22440 [XAQ39354.1]
GH23 (5): OZ675_13405 [XAQ36653.1]; OZ675_05805 [XAQ39014.1]; OZ675_11915 [XAQ36378.1]; OZ675_03375 [XAQ37990.1]; OZ675_16805 [XAQ39106.1]
GH23+CBM50 (1): OZ675_07755 [XAQ38800.1]
GH24 (2): OZ675_01215 [XAQ37604.1]; OZ675_12340 [XAQ36457.1]
GH28 (3): OZ675_19370 [XAQ40221.1]; OZ675_08760 [XAQ35806.1]; OZ675_19610 [XAQ40266.1]
GH31 (1): OZ675_11360 [XAQ36277.1]
GH32 (1): OZ675_21560 [XAQ39196.1]
GH37 (1): OZ675_22430 (TreA) [XAQ39352.1]
GH73 (1): OZ675_22085 (FlgJ) [XAQ39287.1]
GH77 (1): OZ675_22640 (MalQ) [XAQ39389.1]
GH102 (1): OZ675_03045 [XAQ37936.1]
GH103 (2): OZ675_12135 (MltB) [XAQ36420.1]; OZ675_21335 [XAQ39153.1]
GH135 (1): OZ675_23535 [XAQ39546.1]
GH166+CE21 (2): OZ675_05880 [XAQ38453.1]; OZ675_01560 [XAQ37665.1]
GH186 (3): OZ675_01945 [XAQ37733.1]; OZ675_22510 [XAQ39364.1]; OZ675_02880 [XAQ37904.1]
GH191 (1): OZ675_06035 [XAQ39018.1]
GHnc (4): OZ675_02940 [XAQ37915.1]; OZ675_21485 [XAQ39182.1]; OZ675_19410 [XAQ40229.1]; OZ675_08900 (MltG) [XAQ35833.1]
GHnc+GH13 (1): OZ675_22615 [XAQ39384.1]
GT1 (1): OZ675_03940 [XAQ38093.1]
GT2 (11): OZ675_06245 [XAQ38523.1]; OZ675_10090 [XAQ36051.1]; OZ675_06250 [XAQ38524.1]; OZ675_13525 [XAQ36674.1]; OZ675_06240 [XAQ38522.1]; OZ675_02875 (MdoH) [XAQ37903.1]; OZ675_14880 [XAQ36920.1]; OZ675_21900 [XAQ39254.1]; OZ675_13515 (fragment) [XAQ36672.1]; OZ675_22375 (PgaC) [XAQ39343.1]; OZ675_22005 [XAQ40579.1]
GT4 (5): OZ675_05905 (PelF) [XAQ38458.1]; OZ675_20200 [XAQ40370.1]; OZ675_18285 [XAQ40015.1]; OZ675_06845 [XAQ39025.1]; OZ675_20180 [XAQ40366.1]
GT5 (1): OZ675_22610 (GlgA) [XAQ39383.1]
GT9 (3): OZ675_18275 (WaaC) [XAQ40014.1]; OZ675_13495 (WaaC) [XAQ36668.1]; OZ675_14185 (WaaF) [XAQ36794.1]
GT19 (1): OZ675_09600 (LpxB) [XAQ35959.1]
GT20 (3): OZ675_18790 (fragment) [XAQ40547.1]; OZ675_20625 (OtsA) [XAQ40449.1]; OZ675_18785 (fragment) [XAQ40109.1]
GT28 (1): OZ675_03225 (MurG) [XAQ37963.1]
GT30 (1): OZ675_13490 (WaaA) [XAQ36667.1]
GT32 (1): OZ675_21895 [XAQ39253.1]
GT51 (2): OZ675_03570 (MtgA) [XAQ38024.1]; OZ675_02390 [XAQ37811.1]
GT83 (2): OZ675_10075 [XAQ36048.1]; OZ675_21115 [XAQ40538.1]
GT104 (1): OZ675_11435 (EarP) [XAQ36289.1]
GT119 (2): OZ675_16935 (RodA) [XAQ37311.1]; OZ675_03220 (FtsW) [XAQ37962.1]
GT121 (2): OZ675_14215 [XAQ36799.1]; OZ675_06235 [XAQ38521.1]
GT122 (1): OZ675_13520 [XAQ36673.1]
GTnc (1): OZ675_17700 [XAQ39917.1]
PL3 (1): OZ675_03575 [XAQ38025.1]
PLnc (1): OZ675_20185 [XAQ40367.1]
CE4 (1): OZ675_06660 (PuuE) [XAQ38597.1]
CE4+GH153 (1): OZ675_22380 (PgaB) [XAQ40583.1]
CE8 (1): OZ675_23100 [XAQ40591.1]
CE11 (1): OZ675_03260 (LpxC) [XAQ37970.1]
CBM32 (1): OZ675_22420 [XAQ39350.1]
CBM48+GH13 (3): OZ675_22630 (GlgX) [XAQ39387.1]; OZ675_22625 (GlgB) [XAQ39386.1]; OZ675_22635 (TreZ) [XAQ39388.1]
CBM50 (4): OZ675_16905 [XAQ37305.1]; OZ675_06525 (LysM) [XAQ38575.1]; OZ675_11400 [XAQ36285.1]; OZ675_10670 [XAQ36157.1]
CBM63 (1): OZ675_12850 [XAQ36549.1]